A KEGG organism pathway
Organism: Francisella hispaniensis 3523 (Prokaryotes > Bacteria > other Gammaproteobacteria > Francisella)
Derived from the reference map by orthology, which does not show that the pathway is active here.

Genes
* FN3523_1307: 5-formyltetrahydrofolate cyclo-ligase [K01934; EC 6.3.3.2]
* FN3523_0212: Dihydrofolate reductase [K00287; EC 1.5.1.3]
* FN3523_1328: Serine hydroxymethyltransferase [K00600; EC 2.1.2.1]
* FN3523_1316: Thymidylate synthase [K00560; EC 2.1.1.45]

This pathway is Folate transport and metabolism - Francisella hispaniensis 3523.
KEGG pathway fcn04981
Class: Organismal Systems > Digestive system
